Coenzyme F420 biosynthesis in Mycolicibacterium moriokaense

Class: Cofactor biosynthesis. Proteins placed by automatic annotation (unreviewed entries).

Member: phosphoenolpyruvate guanylyltransferase (EC 2.7.7.105). Genes: fbiD (C8E89_102432, A0A318HLY3)
  phosphoenolpyruvate + GTP + H(+) = enolpyruvoyl-2-diphospho-5'-guanosine + diphosphate [RHEA:30519]
